eciYali_batch (ecModels, model): Transport, lipid particle
Organism: Yarrowia lipolytica CLIB122
6 reactions.

- diglyceride [cytoplasm] => diglyceride [lipid particle]. diglyceride transport, cytoplasm-lipid particle, no gene assigned. Collapsed lipid metabolism
- diglyceride [lipid particle] => diglyceride [cytoplasm]. diglyceride transport, cytoplasm-lipid particle (reversible), no gene assigned. Collapsed lipid metabolism
- linoleoyl-CoA [cytoplasm] => linoleoyl-CoA [lipid particle]. linoleoyl-CoA transport, cytoplasm-lipid particle, no gene assigned. Manual curation from iYali4
- linoleoyl-CoA [lipid particle] => linoleoyl-CoA [cytoplasm]. linoleoyl-CoA transport, cytoplasm-lipid particle (reversible), no gene assigned. Manual curation from iYali4
- linoleate [cytoplasm] => linoleate [lipid particle]. octadecenoate (n-C18:1) transport, no gene assigned. Manual curation from iYali4
- linoleate [lipid particle] => linoleate [cytoplasm]. octadecenoate (n-C18:1) transport (reversible), no gene assigned. Manual curation from iYali4